Kdo transfer to lipid IVA I

Organism: Trifolium pratense
Source: RedcloverCyc enzyme list, placed on PMN pathways by enzyme name (computationally predicted pathway/genome database)

Identifier: KDOSYN-PWY
Pathway class: Kdo Transfer to Lipid IVA
Linked pathways: lipid A disaccharide (E. coli) -> lipid IVA biosynthesis; α-Kdo-(2->4)-α-Kdo-(2->6)-lipid IVA (E. coli) -> (Kdo)2-lipid A biosynthesis (E. coli); CMP-3-deoxy-β-D-manno-octulosonate -> CMP-3-deoxy-D-manno-octulosonate biosynthesis; lipid IVA (E. coli) -> lipid IVA biosynthesis
Evidence in the reference record: experimental

Reactions in order:
1. CMP-3-deoxy-β-D-manno-octulosonate + lipid IVA (E. coli) => α-Kdo-(2→6)-lipid IVA (E. coli) + CMP + H+ (EC 2.4.99.12; KDOTRANS-RXN)
   enzyme: 3-deoxy-D-manno-octulosonic acid transferase, encoded by TP57577_TGAC_V2_GENE5684
2. CMP-3-deoxy-β-D-manno-octulosonate + α-Kdo-(2→6)-lipid IVA (E. coli) => α-Kdo-(2->4)-α-Kdo-(2->6)-lipid IVA (E. coli) + CMP + H+ (EC 2.4.99.13; KDOTRANS2-RXN)
   enzyme: KDO transferase, encoded by TP57577_TGAC_V2_GENE5684

Genes (1): TP57577_TGAC_V2_GENE5684
